Organism: Oligella urethralis FDAARGOS 329, genome GCF_002984485.1 (Betaproteobacteria); 4 of 24 orthologous groups of one pathway present.

- CysG, Uroporphyrinogen-III C-methyltransferase (COG0007; EC 2.1.1.107): CEQ07_RS10710 (WP_036559662.1, 476 aa)
  uroporphyrinogen III + 2 S-adenosyl-L-methionine = precorrin-2 + 2 S-adenosyl-L-homocysteine + H(+)
- CobM, Precorrin-4 methylase (COG2875; EC 2.1.1.133;EC 2.1.1.271): CEQ07_RS02815 (WP_018027409.1, 276 aa)
  precorrin-4 + S-adenosyl-L-methionine = precorrin-5 + S-adenosyl-L-homocysteine; Co-precorrin-4 + S-adenosyl-L-methionine = Co-precorrin-5A + S-adenosyl-L-homocysteine + H(+)
- CobN, Cobalamin biosynthesis protein CobN, Mg-chelatase (COG1429; EC 6.6.1.2): CEQ07_RS08575 (WP_105885605.1, 1322 aa)
  hydrogenobyrinate a,c-diamide + Co(2+) + ATP + H2O = cob(II)yrinate a,c diamide + ADP + phosphate + 5 H(+)
- PduO, Cob(II)alamin adenosyltransferase (COG2096; EC 2.5.1.17): CEQ07_RS01440 (WP_018026917.1, 188 aa)
  (1) 2 cob(II)alamin + reduced [electron-transfer flavoprotein] + 2 ATP = 2 adenosylcob(III)alamin + 2 triphosphate + oxidized [electron-transfer flavoprotein] + 3 H(+). (2) 2 cob(II)yrinate a,c diamide + reduced [electron-transfer flavoprotein] + 2 ATP = 2 adenosylcob(III)yrinate a,c-diamide + 2 triphosphate + oxidized [electron-transfer flavoprotein] + 3 H(+)
Not found in this genome: CobF (COG2243), CobJ (COG1010), CobK (COG2099), CobL (COG2241), CobL (COG2242), CobH (COG2082), CobB (COG1797), CobT2 (COG4547), BtuR (COG2109), CobQ (COG1492), CbiB (COG1270), CobY (COG2266), CobU (COG2087), CobS (COG0368), CbiK (COG4822), SirB (COG2138), CbiG (COG2073), CbiD (COG1903), CobT (COG2038), CbiZ (COG1865)

Pathway or system: Cobalamine/B12 biosynthesis.
